Protein processing in endoplasmic reticulum - Vulpes lagopus (Arctic fox)
KEGG pathway vlg04141
Organism: Vulpes lagopus (Arctic fox) (Eukaryotes > Animals > Mammals > Carnivora)
Projected from a reference pathway through KEGG orthologs, so not all of it need apply to this organism.
Class: Genetic Information Processing > Folding, sorting and degradation

Interactions and regulation (reference wiring, genes placed by orthology):
Key: -> activation, -| inhibition, => induced expression, =| repressed expression, --- binding, -+- dissociation, ..> indirect effect, -/- lost interaction, ... state change.
SEC13/SEC31B/SEC31A --- SEC23B group (SEC23B, SEC23A, SEC24C, SEC24B, SEC24D, SEC24A); SAR1A/SAR1B
PREB -> SAR1A/SAR1B
ERO1A/ERO1B -> P4HB group (P4HB, PDIA4, PDIA6, ERP29, TXNDC5)
BCAP31 --- the complex of SSR1/SSR2/SSR4 + SEC61A1 group (SEC61A1, SEC61A2, SEC61B, SEC61G)
UBXN4 group (UBXN4, UBXN1, UBXN2A, UBXN6, UBXN8, NSFL1C, 121485478 [UBXN2A], 121476005 [UBXN8]) --- VCP
NPLOC4 --- VCP; UFD1
EIF2AK3 phosphorylates EIF2S1
EIF2AK3 -> NFE2L2
EIF2S1 -> ATF4
ATF4 -> DDIT3; PPP1R15A
PPP1R15A -| EIF2S1 (dephosphorylation)
DDIT3 -| BCL2
NFE2L2 -> DDIT3
WFS1 -| ATF6/ATF6B
ATF6/ATF6B -> DDIT3
ERN1 -> TRAF2; XBP1
TRAF2 -> MAP3K5
MAP3K5 -> MAP2K7
MAP2K7 -> MAPK8/MAPK10/MAPK9
XBP1 -> DDIT3
BCL2 -| BAX/BAK1
BAX/BAK1 -> CAPN1/CAPN2
CAPN1/CAPN2 -> 121499341 [CASP12]

Genes:
OST4 (121490947): dolichyl-diphosphooligosaccharide---protein glycosyltransferase subunit 4 [K00730]
MOGS (121490648): mannosyl-oligosaccharide glucosidase [K01228; EC 3.2.1.106]
MAN1A1 (121485327): mannosyl-oligosaccharide 1,2-alpha-mannosidase IA isoform X1 [K01230; EC 3.2.1.113]
MAN1A2 (121490482): mannosyl-oligosaccharide 1,2-alpha-mannosidase IB isoform X1 [K01230; EC 3.2.1.113]
MAN1C1 (121496852): mannosyl-oligosaccharide 1,2-alpha-mannosidase IC [K01230; EC 3.2.1.113]
CAPN1 (121471842): calpain-1 catalytic subunit isoform X1 [K01367; EC 3.4.22.52]
NGLY1 (121478772): peptide-N(4)-(N-acetyl-beta- glucosaminyl)asparagine amidase isoform X1 [K01456; EC 3.5.1.52]
BAX (121484229): apoptosis regulator BAX isoform X1 [K02159]
BCL2 (121481811): apoptosis regulator Bcl-2 isoform X1 [K02161]
121490683: S-phase kinase-associated protein 1-like [K03094]
SKP1 (121495660): S-phase kinase-associated protein 1 [K03094]
121497651: S-phase kinase-associated protein 1-like [K03094]
TRAF2 (121473786): TNF receptor-associated factor 2 isoform X1 [K03173; EC 2.3.2.27]
EIF2S1 (121493546): eukaryotic translation initiation factor 2 subunit 1 [K03237]
HSPA1L (121473836): heat shock 70 kDa protein 1-like [K03283]
121474768: LOW QUALITY PROTEIN: heat shock cognate 71 kDa protein-like [K03283]
121482391: LOW QUALITY PROTEIN: heat shock cognate 71 kDa protein-like [K03283]
HSPA1A (121489039): heat shock 70 kDa protein 1A [K03283]
121489045: heat shock 70 kDa protein 1 [K03283]
121492139: LOW QUALITY PROTEIN: heat shock cognate 71 kDa protein-like [K03283]
121495586: LOW QUALITY PROTEIN: heat shock cognate 71 kDa protein-like [K03283]
HSPA8 (121499687): heat shock cognate 71 kDa protein [K03283]
CUL1 (121489188): cullin 1 [K03347]
CAPN2 (121485762): calpain-2 catalytic subunit [K03853; EC 3.4.22.53]
RBX1 (121491679): E3 ubiquitin-protein ligase RBX1 isoform X1 [K03868; EC 2.3.2.32]
121480727: molecular chaperone HtpG [K04079]
121483956: molecular chaperone HtpG [K04079]
HSP90AA1 (121493509): molecular chaperone HtpG [K04079]
HSP90AB1 (121494488): molecular chaperone HtpG [K04079]
ATF4 (121492052): cyclic AMP-dependent transcription factor ATF-4 [K04374]
MAP3K5 (121481859): mitogen-activated protein kinase kinase kinase 5 [K04426; EC 2.7.11.25]
MAP2K7 (121495379): dual specificity mitogen-activated protein kinase kinase 7 isoform X1 [K04431; EC 2.7.12.2]
MAPK8 (121482830): mitogen-activated protein kinase 8 isoform X1 [K04440; EC 2.7.11.24]
MAPK10 (121493739): mitogen-activated protein kinase 10 isoform X1 [K04440; EC 2.7.11.24]
MAPK9 (121494640): mitogen-activated protein kinase 9 isoform X1 [K04440; EC 2.7.11.24]
DDIT3 (121491175): DNA damage-inducible transcript 3 protein [K04452]
121476639: ubiquilin [K04523]
UBQLN2 (121483313): ubiquilin [K04523]
UBQLN1 (121484397): ubiquilin [K04523]
UBQLN4 (121496910): ubiquilin [K04523]
UBE2J2 (121500528): ubiquitin-conjugating enzyme E2 J2 [K04554; EC 2.3.2.23]
UBE2G2 (121479400): ubiquitin-conjugating enzyme E2 G2 isoform X1 [K04555; EC 2.3.2.23]
PRKN (121485024): E3 ubiquitin-protein ligase parkin [K04556; EC 2.3.2.31]
SSR4 (121482944): translocon-associated protein subunit delta [K04571]
121499341: LOW QUALITY PROTEIN: caspase-12-like [K04741; EC 3.4.22.-]
GANAB (121471671): LOW QUALITY PROTEIN: neutral alpha-glucosidase AB [K05546; EC 3.2.1.207]
NFE2L2 (121471368): nuclear factor erythroid 2-related factor 2 [K05638]
UBE2D1 (121487761): ubiquitin-conjugating enzyme E2 D1 [K06689; EC 2.3.2.23]
UBE2D3 (121492974): ubiquitin-conjugating enzyme E2 D3 isoform X1 [K06689; EC 2.3.2.23]
121493382: ubiquitin-conjugating enzyme E2 D3-like [K06689; EC 2.3.2.23]
UBE2D2 (121497277): ubiquitin-conjugating enzyme E2 D2 isoform X1 [K06689; EC 2.3.2.23]
STT3B (121478745): dolichyl-diphosphooligosaccharide--protein glycosyltransferase subunit STT3B [K07151; EC 2.4.99.18]
STT3A (121500745): dolichyl-diphosphooligosaccharide--protein glycosyltransferase subunit STT3A [K07151; EC 2.4.99.18]
SEC61G (121472343): protein transport protein SEC61 subunit gamma and related proteins [K07342]
MBTPS2 (121483345): membrane-bound transcription factor site-2 protease isoform X1 [K07765; EC 3.4.24.85]
YY2 (121483346): transcription factor YY2 [K07765; EC 3.4.24.85]
SAR1A (121487809): GTP-binding protein SAR1 [K07953; EC 3.6.5.-]
SAR1B (121494935): GTP-binding protein SAR1 [K07953; EC 3.6.5.-]
CANX (121494334): calnexin [K08054]
PDIA3 (121484725): protein disulfide-isomerase A3 [K08056; EC 5.3.4.1]
CALR (121495514): calreticulin [K08057]
PRKCSH (121495339): protein kinase C substrate 80K-H [K08288]
MBTPS1 (121499788): membrane-bound transcription factor site-1 protease isoform X1 [K08653; EC 3.4.21.112]
ERN1 (121473044): serine/threonine-protein kinase/endoribonuclease IRE1 isoform X1 [K08852; EC 2.7.11.1, 3.1.26.-]
EIF2AK3 (121491533): eukaryotic translation initiation factor 2-alpha kinase 3 [K08860; EC 2.7.11.1]
XBP1 (121475808): LOW QUALITY PROTEIN: X-box-binding protein 1 [K09027]
ATF6B (121500790): cyclic AMP-dependent transcription factor ATF-6 beta isoform X1 [K09049]
ATF6 (121501527): cyclic AMP-dependent transcription factor ATF-6 alpha [K09054]
SEC61B (121495942): protein transport protein SEC61 subunit beta [K09481]
HSPA4L (121492725): heat shock protein 110kDa [K09485]
HSPH1 (121497248): heat shock protein 110kDa [K09485]
HYOU1 (121500544): hypoxia up-regulated 1 [K09486]
HSP90B1 (121481270): heat shock protein 90kDa beta [K09487]
HSPA5 (121473875): endoplasmic reticulum chaperone BiP [K09490; EC 5.6.1.10]
121480236: dnaJ homolog subfamily A member 1-like [K09502]
121490879: dnaJ homolog subfamily A member 1-like [K09502]
DNAJA2 (121497512): DnaJ homolog subfamily A member 2 [K09503]
DNAJB1 (121494400): DnaJ homolog subfamily B member 1 [K09507]
DNAJB2 (121480624): DnaJ homolog subfamily B member 2 [K09508]
DNAJB11 (121477259): DnaJ homolog subfamily B member 11 [K09517]
121498614: DnaJ homolog subfamily B member 11 [K09517]
DNAJB12 (121487907): DnaJ homolog subfamily B member 12 [K09518]
DNAJC1 (121496919): DnaJ homolog subfamily C member 1 [K09521]
DNAJC3 (121477109): DnaJ homolog subfamily C member 3 [K09523]
DNAJC5 (121478336): DnaJ homolog subfamily C member 5 [K09525]
DNAJC5G (121490566): DnaJ homolog subfamily C member 5 [K09525]
DNAJC5B (121498474): DnaJ homolog subfamily C member 5 [K09525]
DNAJC10 (121501824): DnaJ homolog subfamily C member 10 [K09530; EC 1.8.4.-]
SEC63 (121493227): translocation protein SEC63 [K09540]
CRYAA (121479513): crystallin, alpha A [K09541]
CRYAB (121499655): crystallin, alpha B [K09542]
BAG1 (121494713): BCL2-associated athanogene 1 [K09555]
BAG2 (121501648): BCL2-associated athanogene 2 [K09556]
STUB1 (121487645): E3 ubiquitin-protein ligase CHIP [K09561; EC 2.3.2.27]
HSPBP1 (121475724): hsp70-interacting protein [K09562]
P4HB (121473066): protein disulfide-isomerase [K09580; EC 5.3.4.1]
PDIA4 (121489334): protein disulfide-isomerase A4 [K09582; EC 5.3.4.1]
PDIA6 (121490916): protein disulfide-isomerase A6 [K09584; EC 5.3.4.1]
ERP29 (121475350): endoplasmic reticulum protein 29 [K09586]
LMAN1 (121481986): lectin, mannose-binding 1 [K10080]
LMAN1L (121479314): lectin, mannose-binding 1-like [K10081]
LMAN2 (121487772): lectin, mannose-binding 2 [K10082]
EDEM1 (121495982): ER degradation enhancer, mannosidase alpha-like 1 [K10084]
EDEM2 (121478208): ER degradation enhancer, mannosidase alpha-like 2 [K10085]
EDEM3 (121492457): ER degradation enhancer, mannosidase alpha-like 3 [K10086]
OS9 (121490700): protein OS-9 [K10088]
FBXO2 (121496722): F-box protein 2 [K10099]
FBXO6 (121496724): F-box protein 6 [K10100]
UBE2G1 (121499574): ubiquitin-conjugating enzyme E2 G1 [K10575; EC 2.3.2.23]
UBE2J1 (121497975): ubiquitin-conjugating enzyme E2 J1 isoform X1 [K10578; EC 2.3.2.23]
121500946: ubiquitin conjugation factor E4 B [K10597; EC 2.3.2.27]
SYVN1 (121471320): E3 ubiquitin-protein ligase synoviolin isoform X1 [K10601; EC 2.3.2.27]
AMFR (121496665): E3 ubiquitin-protein ligase AMFR [K10636; EC 2.3.2.36]
MARCHF6 (121477320): E3 ubiquitin-protein ligase MARCHF6 isoform X1 [K10661; EC 2.3.2.27]
RNF185 (121475396): E3 ubiquitin-protein ligase RNF185 [K10666; EC 2.3.2.27]
RNF5 (121477096): E3 ubiquitin-protein ligase RNF5 isoform X1 [K10666; EC 2.3.2.27]
RAD23B (121494732): UV excision repair protein RAD23 [K10839]
RAD23A (121495515): UV excision repair protein RAD23 [K10839]
ERO1A (121493464): ERO1-like protein alpha [K10950; EC 1.8.4.-]
SEC61A1 (121495549): protein transport protein SEC61 subunit alpha [K10956]
SEC61A2 (121496798): protein transport protein SEC61 subunit alpha [K10956]
ERO1B (121486792): ERO1-like protein beta [K10976; EC 1.8.4.-]
DERL1 (121498861): derlin-1 [K11519]
UGGT2 (121477108): UDP-glucose:glycoprotein glucosyltransferase [K11718; EC 2.4.1.-]
UGGT1 (121481944): UDP-glucose:glycoprotein glucosyltransferase [K11718; EC 2.4.1.-]
ATXN3 (121493359): ataxin-3 isoform X1 [K11863; EC 3.4.22.-]
SEC62 (121477456): translocation protein SEC62 [K12275]
RPN1 (121495704): dolichyl-diphosphooligosaccharide---protein glycosyltransferase subunit 1 (ribophorin I) [K12666]
RPN2 (121477992): dolichyl-diphosphooligosaccharide---protein glycosyltransferase subunit 2 (ribophorin II) [K12667]
DAD1 (121493682): dolichyl-diphosphooligosaccharide---protein glycosyltransferase subunit DAD1/OST2 [K12668]
DDOST (121497183): dolichyl-diphosphooligosaccharide---protein glycosyltransferase subunit DDOST/WBP1 [K12670]
SSR1 (121500021): translocon-associated protein subunit alpha [K13249]
SSR2 (121472917): translocon-associated protein subunit beta [K13250]
VCP (121494933): transitional endoplasmic reticulum ATPase isoform X1 [K13525]
YOD1 (121487933): ubiquitin thioesterase OTU1 [K13719; EC 3.1.2.-]
TXNDC5 (121499611): thioredoxin domain-containing protein 5 [K13984; EC 5.3.4.1]
DERL3 (121475285): Derlin-2/3 [K13989]
DERL2 (121500186): Derlin-2/3 [K13989]
CKAP4 (121492101): cytoskeleton-associated protein 4 [K13999]
RRBP1 (121477997): ribosome-binding protein 1 [K14000]
SIL1 (121495727): nucleotide exchange factor SIL1 [K14001]
PREB (121491675): prolactin regulatory element-binding protein [K14003]
SEC13 (121495489): protein SEC13 homolog [K14004]
SEC31B (121484755): protein transport protein SEC31 [K14005]
SEC31A (121493105): protein transport protein SEC31 [K14005]
SEC23B (121478319): protein transport protein SEC23 [K14006]
SEC23A (121493451): protein transport protein SEC23 [K14006]
SEC24C (121486891): protein transport protein SEC24 [K14007]
SEC24B (121493164): protein transport protein SEC24 [K14007]
SEC24D (121493399): protein transport protein SEC24 [K14007]
SEC24A (121495314): protein transport protein SEC24 [K14007]
ERLEC1 (121490642): endoplasmic reticulum lectin 1 [K14008]
BCAP31 (121482943): B-cell receptor-associated protein 31 [K14009]
TRAM1L1 (121493831): translocating chain-associated membrane protein 1 [K14010]
TRAM1 (121498955): translocating chain-associated membrane protein 1 [K14010]
UBXN6 (121496054): UBX domain-containing protein 6 [K14011]
NSFL1C (121478177): UBX domain-containing protein 1 [K14012]
NPLOC4 (121473222): nuclear protein localization protein 4 homolog [K14015]
UFD1 (121475511): ubiquitin recognition factor in ER-associated degradation protein 1 [K14016]
PLAA (121494598): phospholipase A-2-activating protein [K14018]
PPP1R15A (121485602): protein phosphatase 1 regulatory subunit 15A [K14019]
WFS1 (121483903): wolfamin [K14020]
BAK1 (121497413): bcl-2 homologous antagonist/killer isoform X1 [K14021]
SELENOS (121490091): selenoprotein S [K14025]
SEL1L2 (121478223): SEL1 protein [K14026]
121483942: SEL1 protein [K14026]
SEL1L (121493103): SEL1 protein [K14026]
HERPUD1 (121497570): homocysteine-responsive endoplasmic reticulum-resident ubiquitin-like domain member 1 protein [K14027]
MAGT1 (121483276): dolichyl-diphosphooligosaccharide---protein glycosyltransferase subunit MAGT1/TUSC3 [K19478]
TUSC3 (121489430): dolichyl-diphosphooligosaccharide---protein glycosyltransferase subunit MAGT1/TUSC3 [K19478]
121473188: endoplasmic reticulum mannosyl-oligosaccharide 1,2-alpha-mannosidase-like [K23741; EC 3.2.1.209]
121473189: endoplasmic reticulum mannosyl-oligosaccharide 1,2-alpha-mannosidase-like [K23741; EC 3.2.1.209]
UBXN4 (121481867): UBX domain-containing protein 1/4 [K24348]
UBXN1 (121501390): UBX domain-containing protein 1/4 [K24348]
121485478: UBX domain-containing protein 2A [K24349]
UBXN2A (121491382): UBX domain-containing protein 2A [K24349]
121476005: UBX domain-containing protein 8 [K24351]
UBXN8 (121490004): UBX domain-containing protein 8 [K24351]
121474560: oligosaccharyltransferase complex subunit OSTC-like [K26501]
121483830: dolichyl-diphosphooligosaccharide--protein glycosyltransferase subunit KCP2 [K28202]
KRTCAP2 (121495086): dolichyl-diphosphooligosaccharide--protein glycosyltransferase subunit KCP2 [K28202]
